Nucleotide excision repair - Flavobacterium oreochromis
KEGG pathway foe03420
Organism: Flavobacterium oreochromis (Prokaryotes > Bacteria > Bacteroidota > Flavobacterium)
The steps and any description are KEGG's general ones. This genome's genes are matched to them by orthology.
Class: Genetic Information Processing > Replication and repair

Genes:
* uvrB (JJC03_10215): excinuclease ABC subunit UvrB [K03702]
* ligA (JJC03_14390): NAD-dependent DNA ligase LigA [K01972; EC 6.5.1.2]
